DTDP-L-rhamnose biosynthesis in Rickettsia rickettsii str. Iowa

Class: Carbohydrate biosynthesis. Proteins placed by automatic annotation (unreviewed entries).

Member: dTDP-4-dehydrorhamnose reductase (EC 1.1.1.133). Genes: RrIowa_0546 (B0BX44)
  dTDP-beta-L-rhamnose + NADP(+) = dTDP-4-dehydro-beta-L-rhamnose + NADPH + H(+) [RHEA:21796]
